Nucleotide interconversion in Enterococcus faecium ERR2221332
Subsystem of AGORA2 Enterococcus faecium ERR2221332, a genome-scale metabolic model of Enterococcus faecium ERR2221332, version 2.01. It holds 49 reactions and 29 genes.

reaction | equation | compartment | EC | gene rule | PMID
ADK1: Adenylate Kinase | AMP + ATP <=> 2 ADP | cytosol | 2.7.4.3 | ERR2221332.contigs.RAST.CDS.948 | -
ADNCYC: Adenylate Cyclase | ATP => 3,5-cyclic AMP(1-) + Diphosphate | cytosol | 4.6.1.1 | ERR2221332.contigs.RAST.CDS.1529 or ERR2221332.contigs.RAST.CDS.1529 | -
ADPRDP: ADPribose Diphosphatase | ADPribose + H2O => AMP + 2 H+ + alpha-D-Ribose 5-phosphate | cytosol | 3.6.1.13 | ERR2221332.contigs.RAST.CDS.464 or ERR2221332.contigs.RAST.CDS.1196 | -
BPNT: 3, 5-Bisphosphate Nucleotidase | H2O + adenosine 3,5-bismonophosphate(4-) => AMP + phosphate | cytosol | 3.1.3.7, 3.1.3.97 | - | -
CYTDK1: ATPcytidine 5-Phosphotransferase | ATP + Cytidine => ADP + CMP + H+ | cytosol | 2.7.1.213, 2.7.1.48 | ERR2221332.contigs.RAST.CDS.2518 | -
CYTDK2: cytidine kinase (GTP) | Cytidine + GTP => CMP + GDP + H+ | cytosol | 2.7.1.213, 2.7.1.48 | ERR2221332.contigs.RAST.CDS.2518 | -
CYTK1: Cytidylate Kinase (CMP) | ATP + CMP <=> ADP + CDP | cytosol | 2.7.4.14, 2.7.4.25 | ERR2221332.contigs.RAST.CDS.1444 | -
NDPK3: Nucleoside-Diphosphate Kinase (ATP:CDP) | ATP + CDP <=> ADP + CTP | cytosol | 2.7.4.6 | ERR2221332.contigs.RAST.CDS.982 | -
RNTR3: ribonucleoside-triphosphate reductase (CTP) | CTP + Reduced thioredoxin => dCTP + H2O + Oxidized thioredoxin | cytosol | 1.17.4.2 | ERR2221332.contigs.RAST.CDS.2689 | -
NDPK7: Nucleoside-Diphosphate Kinase (ATP:dCDP) | ATP + dCDP <=> ADP + dCTP | cytosol | 2.7.4.6 | ERR2221332.contigs.RAST.CDS.982 | -
RNDR3: Ribonucleoside-Diphosphate Reductase (CDP) | CDP + Reduced thioredoxin => dCDP + H2O + Oxidized thioredoxin | cytosol | 1.17.4.1 | ERR2221332.contigs.RAST.CDS.1577 and ERR2221332.contigs.RAST.CDS.1576 and ERR2221332.contigs.RAST.CDS.1001 | -
CYTK2: Cytidylate Kinase (dCMP) | ATP + dCMP <=> ADP + dCDP | cytosol | 2.7.4.13, 2.7.4.14, 2.7.4.25 | ERR2221332.contigs.RAST.CDS.1444 | -
DADNK: Deoxyadenosine Kinase | ATP + 2-deoxyadenosine => ADP + dAMP(2-) + H+ | cytosol | 2.7.1.145, 2.7.1.74, 2.7.1.76 | (ERR2221332.contigs.RAST.CDS.2471 or ERR2221332.contigs.RAST.CDS.458 or ERR2221332.contigs.RAST.CDS.2550) and (ERR2221332.contigs.RAST.CDS.2550 or ERR2221332.contigs.RAST.CDS.2471 or ERR2221332.contigs.RAST.CDS.458) | -
r0345: ATP:AMP Phosphotransferase Ec:2.7.4.11 | ATP + dAMP(2-) <=> ADP + dADP | cytosol | 2.7.4.11 | ERR2221332.contigs.RAST.CDS.948 | -
GK2: guanylate kinase (GMPdATP) | dATP + GMP <=> dADP + GDP | cytosol | 2.7.4.8 | ERR2221332.contigs.RAST.CDS.2261 or ERR2221332.contigs.RAST.CDS.1851 | -
NDPK8: Nucleoside-Diphosphate Kinase (ATP:dADP) | ATP + dADP <=> ADP + dATP | cytosol | 2.7.4.6 | ERR2221332.contigs.RAST.CDS.982 | -
DURIK1: Deoxyuridine Kinase (ATP:Deoxyuridine) | ATP + Deoxyuridine => ADP + dUMP + H+ | cytosol | 2.7.1.145, 2.7.1.21 | ERR2221332.contigs.RAST.CDS.1652 | -
TMDS: Thymidylate Synthase | dUMP + 5,10-Methylenetetrahydrofolate => 7,8-Dihydrofolate + dTMP | cytosol | 2.1.1.45 | ERR2221332.contigs.RAST.CDS.1430 | -
DTMPK: DTMP Kinase | ATP + dTMP => ADP + dTDP | cytosol | 2.7.4.12, 2.7.4.13, 2.7.4.9 | ERR2221332.contigs.RAST.CDS.2697 | -
NDPK4: Nucleoside-Diphosphate Kinase (ATP:dTDP) | ATP + dTDP <=> ADP + dTTP | cytosol | 2.7.4.6 | ERR2221332.contigs.RAST.CDS.982 | -
DURIPP: Deoxyuridine Phosphorylase | Deoxyuridine + phosphate <=> 2-Deoxy-D-ribose 1-phosphate + uracil | cytosol | 2.4.2.1, 2.4.2.2, 2.4.2.3, 2.4.2.4 | (ERR2221332.contigs.RAST.CDS.100 or ERR2221332.contigs.RAST.CDS.99) or ERR2221332.contigs.RAST.CDS.108 | -
NDPK1: Nucleoside-Diphosphate Kinase (ATP:GDP) | ATP + GDP <=> ADP + GTP | cytosol | 2.7.4.6 | ERR2221332.contigs.RAST.CDS.982 | -
NDPK2: Nucleoside-Diphosphate Kinase (ATP:UDP) | ATP + UDP <=> ADP + UTP | cytosol | 2.7.4.6 | ERR2221332.contigs.RAST.CDS.982 | -
CTPS1: CTP Synthase (NH3) | ATP + Ammonium + UTP => ADP + CTP + 2 H+ + phosphate | cytosol | 6.3.4.2 | ERR2221332.contigs.RAST.CDS.1818 | -
CYTDK4: UTPcytidine 5-phosphotransferase | Cytidine + UTP => CMP + H+ + UDP | cytosol | 2.7.1.48 | ERR2221332.contigs.RAST.CDS.2518 | -
RNTR4: ribonucleoside-triphosphate reductase (UTP) | Reduced thioredoxin + UTP => dUTP + H2O + Oxidized thioredoxin | cytosol | 1.17.4.2 | ERR2221332.contigs.RAST.CDS.2689 | -
NDPK6: Nucleoside-Diphosphate Kinase (ATP:dUDP) | ATP + dUDP <=> ADP + dUTP | cytosol | 2.7.4.6 | ERR2221332.contigs.RAST.CDS.982 | -
PUNP1: Purine-Nucleoside Phosphorylase (Adenosine) | Adenosine + phosphate <=> Adenine + alpha-D-Ribose 1-phosphate | cytosol | 2.4.2.1 | ERR2221332.contigs.RAST.CDS.99 or ERR2221332.contigs.RAST.CDS.100 | -
ADD: adenine deaminase | Adenine + H2O + H+ => Hypoxanthine + Ammonium | cytosol | 3.5.4.2 | ERR2221332.contigs.RAST.CDS.1493 | -
PUNP7: Purine-Nucleoside Phosphorylase (Xanthosine) | phosphate + xanthosine <=> alpha-D-Ribose 1-phosphate + Xanthine | cytosol | 2.4.2.-, 2.4.2.1 | ERR2221332.contigs.RAST.CDS.100 or ERR2221332.contigs.RAST.CDS.99 | -
RNDR1: Ribonucleoside-Diphosphate Reductase (ADP) | ADP + Reduced thioredoxin => dADP + H2O + Oxidized thioredoxin | cytosol | 1.17.4.1 | ERR2221332.contigs.RAST.CDS.1001 and ERR2221332.contigs.RAST.CDS.1576 and ERR2221332.contigs.RAST.CDS.1577 | -
RNDR2: Ribonucleoside-Diphosphate Reductase (GDP) | GDP + Reduced thioredoxin => dGDP + H2O + Oxidized thioredoxin | cytosol | 1.17.4.1 | ERR2221332.contigs.RAST.CDS.1001 and ERR2221332.contigs.RAST.CDS.1577 and ERR2221332.contigs.RAST.CDS.1576 | -
DGK1: Deoxyguanylate Kinase (dGMP:ATP) | ATP + dGMP <=> ADP + dGDP | cytosol | 2.7.4.12, 2.7.4.13, 2.7.4.8 | ERR2221332.contigs.RAST.CDS.1851 or ERR2221332.contigs.RAST.CDS.2261 | -
NDPK5: Nucleoside-Diphosphate Kinase (ATP:dGDP) | ATP + dGDP <=> ADP + dGTP | cytosol | 2.7.4.6 | ERR2221332.contigs.RAST.CDS.982 | -
NTPTP1: Nucleoside triphosphate tripolyhydrolase | dGTP + H2O => Deoxyguanosine + triphosphate(5-) | cytosol | 3.1.5.1 | ERR2221332.contigs.RAST.CDS.528 | -
r0456: ATP:Deoxyguanosine 5-Phosphotransferase | ATP + Deoxyguanosine => ADP + dGMP + H+ | cytosol | 2.7.1.113 | (ERR2221332.contigs.RAST.CDS.458 or ERR2221332.contigs.RAST.CDS.2471 or ERR2221332.contigs.RAST.CDS.2550) and (ERR2221332.contigs.RAST.CDS.2471 or ERR2221332.contigs.RAST.CDS.458 or ERR2221332.contigs.RAST.CDS.2550) | -
ADK2: adenylate kinase (Inorganic triphosphate) | AMP + triphosphate(5-) <=> ADP + Diphosphate | cytosol | 2.7.4.3 | ERR2221332.contigs.RAST.CDS.948 | -
RNDR4: Ribonucleoside-Diphosphate Reductase (UDP) | Reduced thioredoxin + UDP => dUDP + H2O + Oxidized thioredoxin | cytosol | 1.17.4.1 | ERR2221332.contigs.RAST.CDS.1577 and ERR2221332.contigs.RAST.CDS.1576 and ERR2221332.contigs.RAST.CDS.1001 | -
RNTR1: ribonucleoside-triphosphate reductase (ATP) | ATP + Reduced thioredoxin => dATP + H2O + Oxidized thioredoxin | cytosol | 1.17.4.2 | ERR2221332.contigs.RAST.CDS.2689 | -
RNTR2: ribonucleoside-triphosphate reductase (GTP) | GTP + Reduced thioredoxin => dGTP + H2O + Oxidized thioredoxin | cytosol | 1.17.4.2 | ERR2221332.contigs.RAST.CDS.2689 | -
TMDK1: Thymidine Kinase (ATP:Thymidine) | ATP + Thymidine => ADP + dTMP + H+ | cytosol | 2.7.1.145, 2.7.1.21 | ERR2221332.contigs.RAST.CDS.1652 | -
URIDK1: uridylate kinase (UMP) | ATP + UMP => ADP + UDP | cytosol | 2.7.4.22 | - | -
ADSS: Adenylosuccinate Synthase | L-aspartate + GTP + IMP => N6-(1,2-Dicarboxyethyl)-AMP + GDP + 2 H+ + phosphate | cytosol | 6.3.4.4 | ERR2221332.contigs.RAST.CDS.483 | -
CYTDK3: ITPcytidine 5-phosphotransferase | Cytidine + ITP(3-) => CMP + H+ + IDP(3-) | cytosol | 2.7.4.14 | ERR2221332.contigs.RAST.CDS.1444 | -
NDPK9: Nucleoside-Diphosphate Kinase (ATP:IDP) | ATP + IDP(3-) <=> ADP + ITP(3-) | cytosol | 2.7.4.6 | ERR2221332.contigs.RAST.CDS.982 | -
GK1: Guanylate Kinase (GMP:ATP) | ATP + GMP <=> ADP + GDP | cytosol | 2.7.4.8 | ERR2221332.contigs.RAST.CDS.1851 or ERR2221332.contigs.RAST.CDS.2261 | -
GMPR: GMP Reductase | GMP + 2 H+ + NADPH => IMP + NADP+ + Ammonium | cytosol | 1.7.1.7 | ERR2221332.contigs.RAST.CDS.1088 | -
IMPD: IMP Dehydrogenase | H2O + IMP + NAD+ => H+ + NADH + Xanthosine 5-phosphate | cytosol | 1.1.1.205 | ERR2221332.contigs.RAST.CDS.509 | -
GMPS2: GMP Synthase | ATP + L-glutamine + H2O + Xanthosine 5-phosphate => AMP + L-glutamate + GMP + 2 H+ + Diphosphate | cytosol | 6.3.5.2 | ERR2221332.contigs.RAST.CDS.113 | -

Genes: ERR2221332.contigs.RAST.CDS.1493, ERR2221332.contigs.RAST.CDS.948, ERR2221332.contigs.RAST.CDS.1529, ERR2221332.contigs.RAST.CDS.464, ERR2221332.contigs.RAST.CDS.1196, ERR2221332.contigs.RAST.CDS.483, ERR2221332.contigs.RAST.CDS.1818, ERR2221332.contigs.RAST.CDS.2518, ERR2221332.contigs.RAST.CDS.1444, ERR2221332.contigs.RAST.CDS.2471, ERR2221332.contigs.RAST.CDS.458, ERR2221332.contigs.RAST.CDS.2550, ERR2221332.contigs.RAST.CDS.1851, ERR2221332.contigs.RAST.CDS.2261, ERR2221332.contigs.RAST.CDS.2697, ERR2221332.contigs.RAST.CDS.1652, ERR2221332.contigs.RAST.CDS.100, ERR2221332.contigs.RAST.CDS.99, ERR2221332.contigs.RAST.CDS.108, ERR2221332.contigs.RAST.CDS.1088, ERR2221332.contigs.RAST.CDS.113, ERR2221332.contigs.RAST.CDS.509, ERR2221332.contigs.RAST.CDS.982, ERR2221332.contigs.RAST.CDS.528, ERR2221332.contigs.RAST.CDS.1001, ERR2221332.contigs.RAST.CDS.1576, ERR2221332.contigs.RAST.CDS.1577, ERR2221332.contigs.RAST.CDS.2689, ERR2221332.contigs.RAST.CDS.1430